One subsystem of AGORA2 Flavobacterium cucumis DSM 18830, a genome-scale metabolic model of Flavobacterium cucumis DSM 18830, version 2.01: 20 reactions and 20 genes.

1. Aldehyde Dehydrogenase (Acetaldehyde, NAD), EC 1.2.1.3, 1.2.1.5
   Acetaldehyde + H2O + NAD+ -> Acetate + 2 H+ + NADH  (cytosol)
   Genes: BUE95_RS05485

2. Acetyl Coenzyme A Synthetase, EC 6.2.1.1
   Acetate + ATP + CoA -> Acetyl-CoA + AMP + Diphosphate  (cytosol)
   Genes: BUE95_RS11375 or BUE95_RS12205

3. pyruvate dehydrogenase (dihydrolipoamide) reversible, EC 2.3.1.12
   S-Acetyldihydrolipoamide + CoA <-> Acetyl-CoA + dihydrolipoamide  (cytosol)
   Genes: BUE95_RS08680

4. pyruvate dehydrogenase (dihydrolipoamide dehydrogenase), EC 1.8.1.4
   dihydrolipoamide + NAD+ -> H+ + lipoamide + NADH  (cytosol)
   Genes: BUE95_RS10935 or BUE95_RS10935 or BUE95_RS06410

5. Enolase, EC 4.2.1.11
   D-Glycerate 2-phosphate <-> H2O + Phosphoenolpyruvate  (cytosol)
   Genes: BUE95_RS08265

6. Pyruvate Kinase, EC 2.7.1.40
   ADP + H+ + Phosphoenolpyruvate -> ATP + Pyruvate  (cytosol)
   Genes: BUE95_RS04605

7. Phosphofructokinase, EC 2.7.1.11
   ATP + D-Tagatose 6-phosphate -> ADP + H+ + D-Tagatose 1,6-biphosphate  (cytosol)
   Genes: BUE95_RS09895

8. Phosphoglycerate Mutase, EC 5.4.2.1, 5.4.2.11, 5.4.2.12
   D-Glycerate 2-phosphate <-> 3-Phospho-D-glycerate  (cytosol)
   Genes: BUE95_RS01520

9. Phosphoglycerate Kinase, EC 2.7.2.3
   3-Phospho-D-glycerate + ATP <-> 3-Phospho-D-glyceroyl phosphate + ADP  (cytosol)
   Genes: BUE95_RS04000

10. Glyceraldehyde-3-Phosphate Dehydrogenase, EC 1.2.1.12, 1.2.1.59
   Glyceraldehyde 3-phosphate + NAD+ + phosphate <-> 3-Phospho-D-glyceroyl phosphate + H+ + NADH  (cytosol)
   Genes: BUE95_RS09900 or BUE95_RS00295 or BUE95_RS00160

11. Phosphoglucomutase, EC 5.4.2.2, 5.4.2.5, 5.4.2.8
   D-Glucose 1-phosphate <-> D-Glucose 6-phosphate  (cytosol)
   Genes: BUE95_RS06805

12. alpha-D-Glucose 6-phosphate ketol-isomerase, EC 5.3.1.9
   D-Glucose 6-phosphate <-> beta-D-glucose 6-phosphate  (cytosol)
   Genes: BUE95_RS04565

13. beta-D-Glucose 6-phosphate ketol-isomerase, EC 5.3.1.9
   beta-D-glucose 6-phosphate <-> D-Fructose 6-phosphate  (cytosol)
   Genes: BUE95_RS04565

14. Phosphofructokinase, EC 2.7.1.11
   ATP + D-Fructose 6-phosphate -> ADP + D-Fructose 1,6-bisphosphate + H+  (cytosol)
   Genes: BUE95_RS09895

15. Fructose-Bisphosphate Aldolase, EC 4.1.2.13
   D-Fructose 1,6-bisphosphate <-> Dihydroxyacetone phosphate + Glyceraldehyde 3-phosphate  (cytosol)
   Genes: BUE95_RS05505

16. Triose-Phosphate Isomerase, EC 5.3.1.1
   Dihydroxyacetone phosphate <-> Glyceraldehyde 3-phosphate  (cytosol)
   Genes: BUE95_RS12150

17. Fructose-Bisphosphatase, EC 3.1.3.11
   D-Fructose 1,6-bisphosphate + H2O -> D-Fructose 6-phosphate + phosphate  (cytosol)
   Genes: BUE95_RS05060

18. Glucose-6-Phosphate Isomerase, EC 5.3.1.9
   D-Glucose 6-phosphate <-> D-Fructose 6-phosphate  (cytosol)
   Genes: BUE95_RS04565

19. phosphoglucomutase, EC 5.4.2.2
   beta D-Glucose 1-phosphate <-> beta-D-glucose 6-phosphate  (cytosol)
   Genes: BUE95_RS05255

20. D-Glyceraldehyde:NAD+ Oxidoreductase Ec:1.2.1.3
   D-Glyceraldehyde + H2O + NAD+ <-> D-glycerate + 2 H+ + NADH  (cytosol)
   Genes: BUE95_RS05485

Genes: BUE95_RS11375, BUE95_RS12205, BUE95_RS05485, BUE95_RS08265, BUE95_RS05505, BUE95_RS05060, BUE95_RS04565, BUE95_RS09900, BUE95_RS00295, BUE95_RS00160, BUE95_RS08680, BUE95_RS10935, BUE95_RS06410, BUE95_RS09895, BUE95_RS04000, BUE95_RS01520, BUE95_RS06805, BUE95_RS05255, BUE95_RS04605, BUE95_RS12150

Subsystem: Glycolysis/gluconeogenesis